Pathway: Glycosaminoglycan degradation - Harpegnathos saltator (Jerdon's jumping ant)
KEGG pathway hst00531
Organism: Harpegnathos saltator (Jerdon's jumping ant) (Eukaryotes > Animals > Insects > Hymenoptera)
The steps and any description are KEGG's general ones. This genome's genes are matched to them by orthology.
Class: Metabolism > Glycan biosynthesis and metabolism

## Heparan sulfate degradation (module M00078, partly present)
(1) Heparan sulfate <=> (GlcA)2 (GlcN)1 (GlcNAc)1 (LIdoA)1 (S)4. Heparan sulfate + H2O <=> Heparan sulfate + G13034 (R07811, EC 3.2.1.166). Catalysed by heparanase: 105180876.
(2) (GlcA)2 (GlcN)1 (GlcNAc)1 (LIdoA)1 (S)4 => (GlcA)2 (GlcN)1 (GlcNAc)1 (LIdoA)1 (S)3. G13034 + H2O <=> G13035 + Sulfate (R07812, EC 3.1.6.13). Catalysed by iduronate 2-sulfatase: Ids (105185301).
(3) (GlcA)2 (GlcN)1 (GlcNAc)1 (LIdoA)1 (S)3 => (GlcA)2 (GlcN)1 (GlcNAc)1 (S)3. Reaction R07813. No gene is listed for this step.
(4) (GlcA)2 (GlcN)1 (GlcNAc)1 (S)3 => (GlcA)2 (GlcN)1 (GlcNAc)1 (S)2. G13036 + H2O <=> G13037 + Sulfate (R07814, EC 3.10.1.1). Catalysed by N-sulfoglucosamine sulfohydrolase: Sgsh (105188180).
(5) (GlcA)2 (GlcN)1 (GlcNAc)1 (S)2 => (GlcA)2 (GlcNAc)2 (S)2. Acetyl-CoA + G13037 <=> CoA + G13038 (R07815, EC 2.3.1.78). Catalysed by heparan-alpha-glucosaminide N-acetyltransferase: 105181483, 105186152.
(6) (GlcA)2 (GlcNAc)2 (S)2 => (GlcA)2 (GlcNAc)1 (S)2. G13038 + H2O <=> G13039 + N-Acetyl-D-glucosamine (R07816, EC 3.2.1.50). Catalysed by alpha-N-acetylglucosaminidase: Naglu (105191278).
(7) (GlcA)2 (GlcNAc)1 (S)2 => (GlcA)2 (GlcNAc)1 (S)1. Reaction R07817. No gene is listed for this step.
(8) (GlcA)2 (GlcNAc)1 (S)1 => (GlcA)1 (GlcNAc)1 (S)1. G13040 + H2O <=> G09660 + D-Glucuronate (R07818, EC 3.2.1.31). Catalysed by beta-glucuronidase: 105182676.
(9) (GlcA)1 (GlcNAc)1 (S)1 => (GlcA)1 (GlcNAc)1. G09660 + H2O <=> G02632 + Sulfate (R07819, EC 3.1.6.14). Catalysed by N-acetylglucosamine-6-sulfatase: 105183028.

## Keratan sulfate degradation (module M00079, partly present)
(1) Keratan sulfate => (Gal)2 (GlcNAc)2 (S)3. Reaction R07805. No gene is listed for this step.
(2) (Gal)2 (GlcNAc)2 (S)3 => (Gal)2 (GlcNAc)2 (S)2. Reaction R07806. No gene is listed for this step.
(3) (Gal)2 (GlcNAc)2 (S)2 => (Gal)1 (GlcNAc)2 (S)2. G01977 + H2O <=> G13073 + D-Galactose (R07807, EC 3.2.1.23). Catalysed by beta-galactosidase: 105188153.
(4) (Gal)1 (GlcNAc)2 (S)2 => (Gal)1 (GlcNAc)2 (S)1. G13073 + H2O <=> G13074 + Sulfate (R07808, EC 3.1.6.14). Catalysed by N-acetylglucosamine-6-sulfatase: 105183028.
(5) (Gal)1 (GlcNAc)2 (S)1 => (Gal)1 (GlcNAc)1 (S)1. G13074 + H2O <=> G01391 + N-Acetyl-D-glucosamine (R07809, EC 3.2.1.52). Catalysed by hexosaminidase: 105181998, Hexo1 (105184376).
- Alternative to steps 4-5: (Gal)1 (GlcNAc)2 (S)2 => (Gal)1 (GlcNAc)1 (S)1. G13073 + H2O <=> G01391 + N-Acetyl-D-glucosamine 6-sulfate (R07810, EC 3.2.1.52). Catalysed by hexosaminidase: 105181998, Hexo1.

## Dermatan sulfate degradation (module M00076, partly present)
(1) Dermatan sulfate => (GalNAc)2 (GlcA)1 (LIdoA)1 (S)3. Reaction R07820. No gene is listed for this step.
(2) (GalNAc)2 (GlcA)1 (LIdoA)1 (S)3 => (GalNAc)2 (GlcA)1 (LIdoA)1 (S)2. G13041 + H2O <=> G13042 + Sulfate (R07821, EC 3.1.6.13). Catalysed by iduronate 2-sulfatase: Ids.
(3) (GalNAc)2 (GlcA)1 (LIdoA)1 (S)2 => (GalNAc)2 (GlcA)1 (S)2. Reaction R07822. No gene is listed for this step.
(4) (GalNAc)2 (GlcA)1 (S)2 => (GalNAc)2 (GlcA)1 (S)1. G12336 + H2O <=> G13043 + Sulfate (R07823, EC 3.1.6.12). Catalysed by arylsulfatase B: 105180566, 105180571, 105191573, 105182628.
(5) (GalNAc)2 (GlcA)1 (S)1 => DWA-2. G13043 + H2O <=> DWA-2 + N-Acetylgalactosamine (R07824, EC 3.2.1.35). Catalysed by hyaluronoglucosaminidase: 105188713.

## Further reactions
- (GalNAc)2 (GlcA)1 (S)2 => DWA-2. G12336 + H2O <=> DWA-2 + N-Acetylgalactosamine 4-sulfate (R07825, EC 3.2.1.35). Catalysed by hyaluronoglucosaminidase: 105188713.
- Hyaluronic acid => (GlcA)2 (GlcNAc)2. Hyaluronic acid + H2O <=> Hyaluronic acid + G00526 (R10905, EC 3.2.1.35). Catalysed by hyaluronoglucosaminidase: 105188713.
- (GlcA)2 (GlcNAc)2 => (GlcA)1 (GlcNAc)2. G00526 + H2O <=> G00711 + D-Glucuronate (R10830, EC 3.2.1.31). Catalysed by beta-glucuronidase: 105182676.
